Threonine and Lysine Metabolism in Kordia jejudonensis SSK3 3
Subsystem of EMBL GEMs Kordia jejudonensis SSK3 3, a genome-scale metabolic model of Kordia jejudonensis SSK3 3. It holds 12 reactions and 13 genes.
The model file names no subsystems; reactions are grouped by the subsystem or pathway that their identifiers have in BiGG, VMH, KEGG or MetaCyc, so a group may be only a fragment of its pathway.

reaction | equation | compartment | EC | gene rule | PMID
Aspartate kinase | L-Aspartate + ATP <=> 4-Phospho-L-aspartate + ADP | cytosol | 2.7.2.4 | WP_046757738.1 or WP_046758002.1 | -
Aspartate-semialdehyde dehydrogenase | L-Aspartate 4-semialdehyde + NADP+ + Phosphate <=> 4-Phospho-L-aspartate + H+ + NADPH | cytosol | 1.2.1.11 | WP_046758618.1 | -
L-allo-threonine dehydrogenase | L-Allo-threonine + NADP+ <=> L-2-Amino-3-oxobutanoate + H+ + NADPH | cytosol | 1.1.1.381 | WP_046754946.1 or WP_046757428.1 | -
Homoserine dehydrogenase (NADPH) | L-Homoserine + NADP+ <=> L-Aspartate 4-semialdehyde + H+ + NADPH | cytosol | 1.1.1.3 | WP_046758002.1 | -
Dihydrodipicolinate synthase | L-Aspartate 4-semialdehyde + Pyruvate => 2,3-Dihydrodipicolinate + H+ + 2 H2O | cytosol | - | WP_046757175.1 or WP_046758166.1 | -
Homoserine kinase | ATP + L-Homoserine => ADP + H+ + O-Phospho-L-homoserine | cytosol | 2.7.1.39 | WP_046758001.1 | -
Threonine synthase | H2O + O-Phospho-L-homoserine => Phosphate + L-Threonine | cytosol | 4.2.3.1 | WP_046758000.1 | -
Succinyl-diaminopimelate desuccinylase | H2O + N-Succinyl-LL-2,6-diaminoheptanedioate => LL-2,6-Diaminoheptanedioate + Succinate | cytosol | 3.5.1.18 | - | -
Diaminopimelate epimerase | LL-2,6-Diaminoheptanedioate <=> Meso-2,6-Diaminoheptanedioate | cytosol | 5.1.1.7 | WP_046758848.1 | -
Diaminopimelate decarboxylase | Meso-2,6-Diaminoheptanedioate + H+ => CO2 + L-Lysine | cytosol | 4.1.1.20 | WP_046757496.1 | -
Succinyldiaminopimelate transaminase | 2-Oxoglutarate + N-Succinyl-LL-2,6-diaminoheptanedioate <=> L-Glutamate + N-Succinyl-2-L-amino-6-oxoheptanedioate | cytosol | 2.6.1.17 | WP_046758082.1 | -
Tetrahydrodipicolinate succinylase | H2O + Succinyl-CoA + 2,3,4,5-Tetrahydrodipicolinate => CoA + N-Succinyl-2-L-amino-6-oxoheptanedioate | cytosol | 2.3.1.117 | WP_046757430.1 | -

Genes: WP_046758618.1, WP_046757738.1, WP_046758002.1, WP_046754946.1, WP_046757428.1, WP_046757496.1, WP_046758848.1, WP_046757175.1, WP_046758166.1, WP_046758001.1, WP_046758082.1, WP_046757430.1, WP_046758000.1